Pathway: O-Antigen repeat unit biosynthesis - Cohnella sp. LGH
KEGG pathway cohl00542
Organism: Cohnella sp. LGH (Prokaryotes > Bacteria > Bacilli > Cohnella)
Projected from a reference pathway through KEGG orthologs, so not all of it need apply to this organism.
Only part of this genome's gene assignments is listed here.
Class: Metabolism > Glycan biosynthesis and metabolism

Genes
J4772_33535: undecaprenyl/decaprenyl-phosphate alpha-N-acetylglucosaminyl 1-phosphate transferase [K02851; EC 2.7.8.33, 2.7.8.35]
